Naphthalene degradation - Gimesia panareensis
KEGG pathway gpn00626
Organism: Gimesia panareensis (Prokaryotes > Bacteria > Planctomycetota > Gimesia)
Projected from a reference pathway through KEGG orthologs, so not all of it need apply to this organism.
Class: Metabolism > Xenobiotics biodegradation and metabolism

## Reactions
- 1-Hydroxymethylnaphthalene => 1-Naphthaldehyde. 1-Hydroxymethylnaphthalene + NAD+ <=> 1-Naphthaldehyde + NADH + H+ (R06917, EC 1.1.1.1). Catalysed by alcohol dehydrogenase, propanol-preferring: adh (Pan110_37540).
- (2-Naphthyl)methanol => 2-Naphthaldehyde. (2-Naphthyl)methanol + NAD+ <=> 2-Naphthaldehyde + NADH + H+ (R06927, EC 1.1.1.1). Catalysed by alcohol dehydrogenase, propanol-preferring: adh.
